Pathway: Cornified envelope formation - Leptidea sinapis (Wood White)
KEGG pathway lsin04382
Organism: Leptidea sinapis (Wood White) (Eukaryotes > Animals > Insects > Lepidoptera)
The steps and any description are KEGG's general ones. This genome's genes are matched to them by orthology.
Class: Organismal Systems > Development and regeneration

Genes:
* pyd (126977821): tight junction protein ZO-1 isoform X1 [K05701]
* shot (126967614): uncharacterized protein LOC126967614 isoform X1 [K10382]
* LanA (126978897): laminin subunit alpha isoform X1 [K06240]
* Col4a1 (126972741): collagen alpha-1(IV) chain [K06237]
* vkg (126972742): collagen alpha-1(IV) chain [K06237]
* 126968895: hemocyte protein-glutamine gamma-glutamyltransferase-like [K05619; EC 2.3.2.13]
* 126968910: annulin isoform X1 [K05619; EC 2.3.2.13]
* 126972066: hemocyte protein-glutamine gamma-glutamyltransferase-like [K05619; EC 2.3.2.13]
* 126977024: elongation of very long chain fatty acids protein 4-like isoform X1 [K10249; EC 2.3.1.199]
* Fatp3 (126967633): long-chain fatty acid transport protein 1 [K08745; EC 6.2.1.-]
* Fatp1 (126972670): long-chain fatty acid transport protein 4 [K08745; EC 6.2.1.-]
* 126972671: long-chain fatty acid transport protein 4-like [K08745; EC 6.2.1.-]
* 126972923: long-chain fatty acid transport protein 4-like [K08745; EC 6.2.1.-]
* Spt-I (126965362): serine palmitoyltransferase 1 [K00654; EC 2.3.1.50]
* lace (126968694): serine palmitoyltransferase 2 isoform X1 [K00654; EC 2.3.1.50]
* Kdsr (126968131): 3-ketodihydrosphingosine reductase [K04708; EC 1.1.1.102]
* GlcT (126969853): ceramide glucosyltransferase [K00720; EC 2.4.1.80]
* 126966747: lysosomal acid glucosylceramidase-like [K01201; EC 3.2.1.45]
* 126966769: lysosomal acid glucosylceramidase-like isoform X1 [K01201; EC 3.2.1.45]
* 126966830: lysosomal acid glucosylceramidase-like isoform X1 [K01201; EC 3.2.1.45]
* 126966844: lysosomal acid glucosylceramidase-like [K01201; EC 3.2.1.45]
* 126970591: lysosomal acid glucosylceramidase-like [K01201; EC 3.2.1.45]
* 126965380: non-lysosomal glucosylceramidase [K17108; EC 3.2.1.45]
* mts (126965998): serine/threonine-protein phosphatase 2A catalytic subunit beta isoform [K04382; EC 3.1.3.16]
* Pp2A-29B (126977242): serine/threonine-protein phosphatase 2A 65 kDa regulatory subunit A alpha isoform [K03456]
* tws (126979736): serine/threonine-protein phosphatase 2A 55 kDa regulatory subunit B alpha isoform isoform X1 [K04354]
* 126969912: serine/threonine-protein phosphatase 2A regulatory subunit B'' subunit gamma-like [K11583]
* 126971101: uncharacterized protein LOC126971101 isoform X1 [K11583]
* 126966144: serine/threonine-protein phosphatase 2A 56 kDa regulatory subunit gamma isoform-like isoform X1 [K11584]
* wdb (126972545): serine/threonine-protein phosphatase 2A 56 kDa regulatory subunit epsilon isoform-like [K11584]
* Fur1 (126975438): furin-like protease 1, isoforms 1/1-X/2 isoform X1 [K01349; EC 3.4.21.75]
* 126967377: bleomycin hydrolase [K01372; EC 3.4.22.40]
